Organism: Arsukibacterium ikkense. Proteins placed by automatic annotation (unreviewed entries).

Member: anhydro-N-acetylmuramic acid kinase (EC 2.7.1.170). Genes: anmK (WG68_01295, A0A0M2VCH8)
  1,6-anhydro-N-acetyl-beta-muramate + ATP + H2O = N-acetyl-D-muramate 6-phosphate + ADP + H(+) [RHEA:24952]
Member: N-acetylmuramic acid 6-phosphate etherase (EC 4.2.1.126). Genes: murQ (WG68_12830, A0A0M2V2Z6)
  N-acetyl-D-muramate 6-phosphate + H2O = N-acetyl-D-glucosamine 6-phosphate + (R)-lactate [RHEA:26410]

Pathway: 1,6-anhydro-N-acetylmuramate degradation (amino-sugar metabolism) in Arsukibacterium ikkense.
